1,4-dihydroxy-2-naphthoate biosynthesis in Cellulophaga lytica DSM 7489

Class: Quinol/quinone metabolism. Proteins placed by automatic annotation (unreviewed entries).

Sub-pathway: 1,4-dihydroxy-2-naphthoate from chorismate
Step 2 of 7: 2-succinyl-5-enolpyruvyl-6-hydroxy-3-cyclohexene-1-carboxylic-acid synthase (EC 2.2.1.9). Genes: menD (Celly_2686, F0RAE0)
  isochorismate + 2-oxoglutarate + H(+) = 5-enolpyruvoyl-6-hydroxy-2-succinyl-cyclohex-3-ene-1-carboxylate + CO2 [RHEA:25593]
Step 6 of 7: 1,4-dihydroxy-2-naphthoyl-CoA synthase (EC 4.1.3.36). Genes: menB (Celly_2932, F0RC85)
  2-succinylbenzoyl-CoA + H(+) = 1,4-dihydroxy-2-naphthoyl-CoA + H2O [RHEA:26562]
